A KEGG organism pathway
Organism: Bordetella pertussis 137 (Prokaryotes > Bacteria > Betaproteobacteria > Bordetella)
Projected from a reference pathway through KEGG orthologs, so not all of it need apply to this organism.

Reaction sequence 1:
(1) Phosphoenolpyruvate + CO2 => Oxaloacetate. Orthophosphate + Oxaloacetate <=> H2O + Phosphoenolpyruvate + CO2 (R00345, EC 4.1.1.31). Catalysed by phosphoenolpyruvate carboxylase: ppc (Q425_38960).
(2) Oxaloacetate => (S)-Malate. (S)-Malate + NAD+ <=> Oxaloacetate + NADH + H+ (R00342, EC 1.1.1.37). Catalysed by malate dehydrogenase: mdH (Q425_22640).

Reaction sequence 2 (genes listed for only part of it):
(1) CO2 + D-Ribulose 1,5-bisphosphate => 3-Phospho-D-glycerate. Reaction R00024. No gene is listed for this step.
(2) 3-Phospho-D-glycerate => 3-Phospho-D-glyceroyl phosphate. ATP + 3-Phospho-D-glycerate <=> ADP + 3-Phospho-D-glyceroyl phosphate (R01512, EC 2.7.2.3). Catalysed by phosphoglycerate kinase: pgk (Q425_9380).
(3) 3-Phospho-D-glyceroyl phosphate => D-Glyceraldehyde 3-phosphate. D-Glyceraldehyde 3-phosphate + Orthophosphate + NAD+ <=> 3-Phospho-D-glyceroyl phosphate + NADH + H+ (R01061, EC 1.2.1.12). Catalysed by glyceraldehyde 3-phosphate dehydrogenase (phosphorylating): gap (Q425_9370).
(4) D-Glyceraldehyde 3-phosphate <=> Glycerone phosphate (R01015, EC 5.3.1.1). Catalysed by triosephosphate isomerase (TIM): tpiA (Q425_7370).
(5) D-Glyceraldehyde 3-phosphate + Glycerone phosphate => D-Fructose 1,6-bisphosphate. D-Fructose 1,6-bisphosphate <=> Glycerone phosphate + D-Glyceraldehyde 3-phosphate (R01068, EC 4.1.2.13). Catalysed by fructose-bisphosphate aldolase, class II: fba (Q425_13860).
(6) D-Fructose 1,6-bisphosphate => D-Fructose 6-phosphate. D-Fructose 1,6-bisphosphate + H2O <=> D-Fructose 6-phosphate + Orthophosphate (R00762, EC 3.1.3.11). Catalysed by fructose-1,6-bisphosphatase I: fbp (Q425_8030).
(7) D-Fructose 6-phosphate + D-Glyceraldehyde 3-phosphate <=> D-Erythrose 4-phosphate + D-Xylulose 5-phosphate (R01067, EC 2.2.1.1). Catalysed by transketolase: tktA (Q425_9360).
(8) D-Erythrose 4-phosphate + Glycerone phosphate => Sedoheptulose 1,7-bisphosphate. Sedoheptulose 1,7-bisphosphate <=> Glycerone phosphate + D-Erythrose 4-phosphate (R01829, EC 4.1.2.13). Catalysed by fructose-bisphosphate aldolase, class II: fba.
(9) From the product of step 7: D-Erythrose 4-phosphate + D-Fructose 6-phosphate => Sedoheptulose 7-phosphate + D-Glyceraldehyde 3-phosphate. Sedoheptulose 7-phosphate + D-Glyceraldehyde 3-phosphate <=> D-Erythrose 4-phosphate + D-Fructose 6-phosphate (R08575, EC 2.2.1.2). Catalysed by transaldolase: talB (Q425_13180).
(10) From the product of step 8: Sedoheptulose 1,7-bisphosphate => Sedoheptulose 7-phosphate. Reaction R01845. No gene is listed for this step.
(11) Sedoheptulose 7-phosphate + D-Glyceraldehyde 3-phosphate <=> D-Ribose 5-phosphate + D-Xylulose 5-phosphate (R01641, EC 2.2.1.1). Catalysed by transketolase: tktA.
(12) D-Ribose 5-phosphate <=> D-Ribulose 5-phosphate (R01056, EC 5.3.1.6). Catalysed by ribose 5-phosphate isomerase A: rpiA (Q425_22890).
(13) From the product of step 11: D-Xylulose 5-phosphate => D-Ribulose 5-phosphate. D-Ribulose 5-phosphate <=> D-Xylulose 5-phosphate (R01529, EC 5.1.3.1). Catalysed by ribulose-phosphate 3-epimerase: rpe (Q425_32440).
(14) D-Ribulose 5-phosphate => D-Ribulose 1,5-bisphosphate. Reaction R01523. No gene is listed for this step.

Further reactions:
- (S)-Malate <=> Pyruvate + CO2. (S)-Malate + NADP+ <=> Pyruvate + CO2 + NADPH + H+ (R00216, EC 1.1.1.40). Catalysed by malate dehydrogenase (oxaloacetate-decarboxylating)(NADP+): maeB (Q425_10510), maeB (Q425_6450).

This pathway is Carbon fixation in photosynthetic organisms - Bordetella pertussis 137.
KEGG pathway bpeu00710
Class: Metabolism > Energy metabolism

Modules complete in this genome:
- CAM (Crassulacean acid metabolism), dark (M00168)
